7,8-dihydroneopterin triphosphate biosynthesis in Pullulanibacillus camelliae

Class: Cofactor biosynthesis. Proteins placed by automatic annotation (unreviewed entries).

Sub-pathway: 7,8-dihydroneopterin triphosphate from GTP
Step 1 of 1: GTP cyclohydrolase I (EC 3.5.4.16). Genes: folE (GCM10011391_16900, A0A8J2VUH2), folE (GCM10011391_05450, A0A8J2YAN3)
  GTP + H2O = 7,8-dihydroneopterin 3'-triphosphate + formate + H(+) [RHEA:17473]
